Metabolic network metatlas_HumanGEM of Homo sapiens (Human): one group of reactions.

- (MAR01035): GSH [endoplasmic reticulum] <=> GSH [cytoplasm]
- (MAR10464): AKG [cytoplasm] + Indoxyl Sulfate [extracellular region] => AKG [extracellular region] + Indoxyl Sulfate [cytoplasm]. Genes: SLC22A6
- (MAR11843): D-ornithine [peroxisome] + H+ [cytoplasm] <=> D-ornithine [cytoplasm] + H+ [peroxisome]
- (MAR06775): ATP [cytoplasm] + H2O [cytoplasm] + Pristanoyl Coenzyme A [cytoplasm] => ADP [cytoplasm] + H+ [cytoplasm] + Pi [cytoplasm] + Pristanoyl Coenzyme A [peroxisome]. Genes: ABCD3
- (MAR10009): N-acetylmethionine [cytoplasm] <=> N-acetylmethionine [mitochondrion]
- (MAR11638/MAR11713): Sm (D18:1/20:0), Sphingomyelin [extracellular region] <=> Sm (D18:1/20:0), Sphingomyelin [cytoplasm]
- (MAR08048): paclitaxel [extracellular region] <=> paclitaxel [cytoplasm]
- (MAR05984): citrulline [extracellular region] + threonine [cytoplasm] => citrulline [cytoplasm] + threonine [extracellular region]. Genes: SLC7A9 and SLC3A1 and SLC7A6
- (MAR02757): arachidonyl-carnitine [cytoplasm] + L-carnitine [mitochondrion] <=> arachidonyl-carnitine [mitochondrion] + L-carnitine [cytoplasm]. Genes: SLC25A29 or SLC22A1 or SLC25A20 or SLC22A4 or SLC22A9
- (MAR07434): UDP-N-acetylglucosamine [Golgi apparatus] + UMP [cytoplasm] <=> UDP-N-acetylglucosamine [cytoplasm] + UMP [Golgi apparatus]. Genes: SLC35D2-HSD17B3 or SLC35D2
- (MAR10359): 2 H+ [extracellular region] + Glycerol 2-Phosphate [extracellular region] <=> 2 H+ [cytoplasm] + Glycerol 2-Phosphate [cytoplasm]
- (MAR11706): ATP [cytoplasm] + H2O [cytoplasm] + Sm (D18:1/17:0), Sphingomyelin [cytoplasm] => ADP [cytoplasm] + H+ [cytoplasm] + Pi [cytoplasm] + Sm (D18:1/17:0), Sphingomyelin [extracellular region]. Genes: ABCC1 or ABCB1
- (MAR06211): glutathionyl-leukotriene C4 [extracellular region] + HCO3- [extracellular region] + prostaglandin I2 [cytoplasm] <=> glutathionyl-leukotriene C4 [cytoplasm] + HCO3- [cytoplasm] + prostaglandin I2 [extracellular region]. Genes: SLCO1B1
- (MAR00318): cis-erucic acid [extracellular region] => cis-erucic acid [cytoplasm]. Genes: CD36 or FABP4 or FABP5 or FABP6 or FABP7 or FABP9 or FABP3 or FABP2 or FABP1 or FABP12 or SLC27A1 or SLC27A4 or SLC27A6 or SLC27A3
- (MAR10878): H+ [extracellular region] + Phenylalanyl-Leucine [extracellular region] <=> H+ [cytoplasm] + Phenylalanyl-Leucine [cytoplasm]. Genes: SLC15A1 or SLC15A2
- (MAR08676): L-carnitine [extracellular region] <=> L-carnitine [cytoplasm]. Genes: SLC22A5 or SLC22A4
- (MAR03023): hexacosenoyl-CoA [cytoplasm] => hexacosenoyl-CoA [peroxisome]. Genes: ABCD1
- (MAR11817): isobutyrylglycine [cytoplasm] => isobutyrylglycine [extracellular region]
- (MAR13004): glycine [endoplasmic reticulum] <=> glycine [cytoplasm]
- (MAR06044): propanoate [extracellular region] + retinoate [cytoplasm] <=> propanoate [cytoplasm] + retinoate [extracellular region]. Genes: SLC16A1 or SLC16A7 or SLC16A8 or SLC16A3 or SLC16A6 or SLC16A4 or SLC16A5
- (MAR08050): 6-hydroxypaclitaxel [extracellular region] <=> 6-hydroxypaclitaxel [cytoplasm]
- (MAR05429): ATP [cytoplasm] + H2O [cytoplasm] + 2 K+ [extracellular region] + 3 Na+ [cytoplasm] => ADP [cytoplasm] + H+ [cytoplasm] + 2 K+ [cytoplasm] + 3 Na+ [extracellular region] + Pi [cytoplasm]. Genes: (ATP1A1 and ATP1B1 and FXYD2) or (ATP1A1 and ATP1B2 and FXYD2) or (ATP1A1 and ATP1B3 and FXYD2) or (ATP1A1 and ATP1B4 and FXYD2) or (ATP1A2 and ATP1B1 and FXYD2) or (ATP1A2 and ATP1B2 and FXYD2) or (ATP1A2 and ATP1B3 and FXYD2) or (ATP1A2 and ATP1B4 and FXYD2) or (ATP1A3 and ATP1B1 and FXYD2) or (ATP1A3 and ATP1B2 and FXYD2) or (ATP1A3 and ATP1B3 and FXYD2) or (ATP1A3 and ATP1B4 and FXYD2) or (ATP1A4 and ATP1B1 and FXYD2) or (ATP1A4 and ATP1B2 and FXYD2) or (ATP1A4 and ATP1B3 and FXYD2) or (ATP1A4 and ATP1B4 and FXYD2)
- (MAR09585): H+ [cytoplasm] + quinidine [extracellular region] => H+ [extracellular region] + quinidine [cytoplasm]. Genes: SLC67A1
- (MAR05222): mitoApo-[ACP] [cytoplasm] => mitoApo-[ACP] [mitochondrion]
- (MAR10127): 2 Na+ [extracellular region] + tauro-hyodeoxycholic acid [extracellular region] => 2 Na+ [cytoplasm] + tauro-hyodeoxycholic acid [cytoplasm]. Genes: SLC10A1
- (MAR02843): eicosenoylcarnitine(7) [endoplasmic reticulum] + L-carnitine [cytoplasm] <=> eicosenoylcarnitine(7) [cytoplasm] + L-carnitine [endoplasmic reticulum]. Genes: SLC22A5
- (MAR01645): 2(S)-pristanal [peroxisome] <=> 2(S)-pristanal [cytoplasm]
- (MAR05466): glycine [extracellular region] + leucine [cytoplasm] <=> glycine [cytoplasm] + leucine [extracellular region]. Genes: SLC7A5
- (MAR10908): H+ [extracellular region] + Prolyl-Valyl-Glutamine [extracellular region] <=> H+ [cytoplasm] + Prolyl-Valyl-Glutamine [cytoplasm]. Genes: SLC15A1 or SLC15A2
- (MAR04720): pantetheine [cytoplasm] <=> pantetheine [mitochondrion]
- (MAR02811): heptadecanoylcarnitine [endoplasmic reticulum] + L-carnitine [cytoplasm] <=> heptadecanoylcarnitine [cytoplasm] + L-carnitine [endoplasmic reticulum]. Genes: SLC22A5
- (MAR10914): H+ [extracellular region] + Seryl-Phenylalanyl-Lysine [extracellular region] <=> H+ [cytoplasm] + Seryl-Phenylalanyl-Lysine [cytoplasm]. Genes: SLC15A1 or SLC15A2
- (MAR06266): prostaglandin D2 [extracellular region] => prostaglandin D2 [cytoplasm]. Genes: SLCO2A1
- (MAR06604): ATP [cytoplasm] + cis-vaccenic acid [extracellular region] + CoA [cytoplasm] => AMP [cytoplasm] + PPi [cytoplasm] + 11-Octadecenoyl Coenzyme A [cytoplasm]. Genes: SLC27A1 or SLC27A4 or SLC27A6 or SLC27A2 or SLC27A5 or SLC27A3
- (MAR12981): rosuvastatin-5S-lactone [endoplasmic reticulum] <=> rosuvastatin-5S-lactone [cytoplasm]
- (MAR12985): thiomethyl-conjugate-acetaminophen [endoplasmic reticulum] <=> thiomethyl-conjugate-acetaminophen [cytoplasm]
- (MAR06387): Na+ [endoplasmic reticulum] + Pi [endoplasmic reticulum] <=> Na+ [cytoplasm] + Pi [cytoplasm]
- (MAR04876): ribose-5-phosphate [endoplasmic reticulum] <=> ribose-5-phosphate [cytoplasm]
- (MAR05629): glutamine [extracellular region] + Na+ [extracellular region] + threonine [cytoplasm] => glutamine [cytoplasm] + Na+ [cytoplasm] + threonine [extracellular region]. Genes: SLC7A6 or SLC1A5
- (MAR13076): D-glucurono-6,3-lactone [cytoplasm] <=> D-glucurono-6,3-lactone [mitochondrion]
- (MAR10158): 8-Dehydrocholesterol [extracellular region] <=> 8-Dehydrocholesterol [cytoplasm]
- (MAR08202): LacCer pool [lysosome] <=> LacCer pool [cytoplasm]
- (MAR12148): HCO3- [extracellular region] + 3-Dehydrochenodeoxychollyc acid; 7oxo-3alpha-hydroxy-5beta-cholan-24-oic acid [cytoplasm] <=> HCO3- [cytoplasm] + 3-Dehydrochenodeoxychollyc acid; 7oxo-3alpha-hydroxy-5beta-cholan-24-oic acid [extracellular region]. Genes: SLC51A or SLC51B or SLCO1B3 or SLCO1B1
- (MAR05045): cholesterol [endoplasmic reticulum] <=> cholesterol [lysosome]
- (MAR05868): arginine [cytoplasm] + cysteine [extracellular region] + Na+ [extracellular region] => arginine [extracellular region] + cysteine [cytoplasm] + Na+ [cytoplasm]. Genes: SLC7A6
- (MAR05094): ornithine [extracellular region] => ornithine [cytoplasm]. Genes: SLC7A1 or SLC7A2 or SLC7A3 or SLC38A4
- (MAR10805): H+ [extracellular region] + Glutamyl-Glutamate [extracellular region] <=> H+ [cytoplasm] + Glutamyl-Glutamate [cytoplasm]. Genes: SLC15A1 or SLC15A2
- (MAR10871): H+ [extracellular region] + Methionyl-Histidyl-Lysine [extracellular region] <=> H+ [cytoplasm] + Methionyl-Histidyl-Lysine [cytoplasm]. Genes: SLC15A1 or SLC15A2
- (MAR00262): oleate [extracellular region] => oleate [cytoplasm]. Genes: CD36 or FABP4 or FABP5 or FABP6 or FABP7 or FABP9 or FABP3 or FABP2 or FABP1 or FABP12 or SLC27A1 or SLC27A4 or SLC27A6 or SLC27A3
- (MAR01455): 4-hydroxyretinoic acid [cytoplasm] <=> 4-hydroxyretinoic acid [nucleus]
- (MAR07101): H+ [lysosome] + histidine [lysosome] => H+ [cytoplasm] + histidine [cytoplasm]. Genes: SLC15A3 or SLC15A4
- (MAR06174): HCO3- [extracellular region] + prostaglandin B2 [cytoplasm] + S-glutathionyl-ethacrynic acid [extracellular region] <=> HCO3- [cytoplasm] + prostaglandin B2 [extracellular region] + S-glutathionyl-ethacrynic acid [cytoplasm]. Genes: SLCO1B1
- (MAR01907): dopamine [extracellular region] + glutathionyl-leukotriene C4 [cytoplasm] + HCO3- [cytoplasm] <=> dopamine [cytoplasm] + glutathionyl-leukotriene C4 [extracellular region] + HCO3- [extracellular region]. Genes: SLC7A9 or SLCO1A2 or SLCO1B3
- (MAR06326): H+ [mitochondrial membrane] + histidine [mitochondrion] => H+ [mitochondrion] + histidine [cytoplasm]. Genes: SLC25A2
- (MAR06027): AKG [extracellular region] + butyrate [cytoplasm] <=> AKG [cytoplasm] + butyrate [extracellular region]. Genes: SLC16A1 or SLC16A7 or SLC16A8 or SLC16A3 or SLC16A6 or SLC16A4 or SLC16A5
- (MAR03019): tetracosanoyl-CoA [peroxisome] <=> tetracosanoyl-CoA [cytoplasm]. Genes: ABCD1
- (MAR05541): isoleucine [extracellular region] + phenylalanine [cytoplasm] <=> isoleucine [cytoplasm] + phenylalanine [extracellular region]. Genes: SLC7A5 or ABCA1
- (MAR08229): 9-O-acetylated-GD3 [extracellular region] <=> 9-O-acetylated-GD3 [cytoplasm]
- (MAR04314): D-glucitol [lysosome] <=> D-glucitol [cytoplasm]. Genes: COPA or COPB2 or COPB1 or ARCN1 or COPE or COPG1 or COPG2
- (MAR12959): Losartan [endoplasmic reticulum] <=> Losartan [cytoplasm]
- (MAR08414): O2- [peroxisome] <=> O2- [cytoplasm]
- (MAR05850): histidine [cytoplasm] + methionine [extracellular region] + Na+ [extracellular region] => histidine [extracellular region] + methionine [cytoplasm] + Na+ [cytoplasm]. Genes: SLC7A6
- (MAR05457): chloride [extracellular region] + glycine [extracellular region] + 3 Na+ [extracellular region] => chloride [cytoplasm] + glycine [cytoplasm] + 3 Na+ [cytoplasm]. Genes: SLC6A5
- (MAR10874): H+ [extracellular region] + Methionyl-Tryptophanyl-Phenylalanine [extracellular region] <=> H+ [cytoplasm] + Methionyl-Tryptophanyl-Phenylalanine [cytoplasm]. Genes: SLC15A1 or SLC15A2
- (MAR06327): citrulline [mitochondrion] + H+ [mitochondrial membrane] => citrulline [cytoplasm] + H+ [mitochondrion]. Genes: SLC25A2 or SLC25A15
- (MAR06316): citrulline [mitochondrion] + H+ [mitochondrial membrane] + histidine [cytoplasm] => citrulline [cytoplasm] + H+ [mitochondrion] + histidine [mitochondrion]. Genes: SLC25A2
- (MAR04914): CoA [cytoplasm] <=> CoA [mitochondrion]. Genes: SLC25A42 or SLC25A16
- (MAR09588): AKG [cytoplasm] + cimetidine [extracellular region] => AKG [extracellular region] + cimetidine [cytoplasm]. Genes: SLC22A7 or SLC22A8 or SLC22A6
- (MAR12303): ATP [cytoplasm] + H2O [cytoplasm] + Ursodeoxycholic acid 3-sulfate [cytoplasm] => ADP [cytoplasm] + H+ [cytoplasm] + Pi [cytoplasm] + Ursodeoxycholic acid 3-sulfate [extracellular region]. Genes: ABCC2 or ABCG2 or ABCC3 or ABCC4
- (MAR00587): CL pool [cytoplasm] <=> CL pool [mitochondrion]
- (MAR12925): 7-hydroxy-3-alpha-iso-pravastatin [endoplasmic reticulum] <=> 7-hydroxy-3-alpha-iso-pravastatin [cytoplasm]
- (MAR06256): leukotriene F4 [extracellular region] <=> leukotriene F4 [cytoplasm]. Genes: SLC22A10
- (MAR00078): arachidonate [endoplasmic reticulum] <=> arachidonate [cytoplasm]
- (MAR12502): ATP [cytoplasm] + H2O [cytoplasm] + AM4N9 (cyclosporine) [cytoplasm] => ADP [cytoplasm] + H+ [cytoplasm] + Pi [cytoplasm] + AM4N9 (cyclosporine) [extracellular region]
- (MAR07589): H+ [extracellular region] + taurine [extracellular region] => H+ [cytoplasm] + taurine [cytoplasm]. Genes: SLC36A1
- (MAR09590): 2 H+ [extracellular region] + sulfate [extracellular region] => 2 H+ [cytoplasm] + sulfate [cytoplasm]. Genes: SLC26A1 or SLC26A2
- (MAR07926): dGTP [cytoplasm] => dGTP [mitochondrion]
- (MAR05613): alanine [extracellular region] + Na+ [extracellular region] + valine [cytoplasm] => alanine [cytoplasm] + Na+ [cytoplasm] + valine [extracellular region]. Genes: SLC7A5 or SLC7A6
- (MAR00420): (6Z,9Z,12Z,15Z,18Z)-TPA [extracellular region] => (6Z,9Z,12Z,15Z,18Z)-TPA [cytoplasm]. Genes: CD36 or FABP4 or FABP5 or FABP6 or FABP7 or FABP9 or FABP3 or FABP2 or FABP1 or FABP12 or SLC27A1 or SLC27A4 or SLC27A6 or SLC27A3
- (MAR06271): prostaglandin F2beta [extracellular region] <=> prostaglandin F2beta [cytoplasm]. Genes: SLC22A10
- (MAR09009): N-carbamoyl-L-aspartate [extracellular region] <=> N-carbamoyl-L-aspartate [cytoplasm]
- (MAR07985): 16-glucuronide-estriol [endoplasmic reticulum] <=> 16-glucuronide-estriol [cytoplasm]
- (MAR11741): H+ [mitochondrial membrane] + (Z,Z,Z)-7,10,13-Hexadecatrienoic Acid [mitochondrion] => H+ [mitochondrion] + (Z,Z,Z)-7,10,13-Hexadecatrienoic Acid [cytoplasm]. Genes: UCP1
- (MAR10161): beta-hydroxy-beta-methylbutyrate [extracellular region] <=> beta-hydroxy-beta-methylbutyrate [cytoplasm]
- (MAR12532): carboxy-gliclazide [extracellular region] <=> carboxy-gliclazide [cytoplasm]
- (MAR04906): ADP [endoplasmic reticulum] + ATP [cytoplasm] => ADP [cytoplasm] + ATP [endoplasmic reticulum]. Genes: AK9 or NME3 or NME6 or NME1 or NME2 or NME4 or NME5 or NME7
- (MAR05953): homoserine [cytoplasm] + ornithine [extracellular region] => homoserine [extracellular region] + ornithine [cytoplasm]. Genes: SLC7A9 and SLC3A1 and SLC7A6
- (MAR00027): activation-ppara [cytoplasm] => activation-ppara [mitochondrion]. Genes: ACADM or ACSL1 or CPT1A or CPT2 or HMGCS2 or ALAS1
- (MAR10811): H+ [extracellular region] + Glutamyl-Threonyl-Lysine [extracellular region] <=> H+ [cytoplasm] + Glutamyl-Threonyl-Lysine [cytoplasm]. Genes: SLC15A1 or SLC15A2
- (MAR11283): 1-Linoleoyl-Cholesterol, Cholesterol-Ester (18:2, Delta 9, 12) [lysosome] <=> 1-Linoleoyl-Cholesterol, Cholesterol-Ester (18:2, Delta 9, 12) [cytoplasm]
- (MAR10125): ATP [cytoplasm] + H2O [cytoplasm] + tauro-hyodeoxycholic acid [cytoplasm] => ADP [cytoplasm] + H+ [cytoplasm] + Pi [cytoplasm] + tauro-hyodeoxycholic acid [extracellular region]. Genes: ABCB11 or ABCC3
- (MAR08532): formaldehyde [cytoplasm] <=> formaldehyde [mitochondrion]
- (MAR09665): AMP [Golgi apparatus] <=> AMP [cytoplasm]
- (MAR06383): H+ [cytoplasm] + homoserine [extracellular region] + Na+ [extracellular region] => H+ [extracellular region] + homoserine [cytoplasm] + Na+ [cytoplasm]. Genes: SLC7A1 or SLC7A2 or SLC7A3
- (MAR11315): H+ [extracellular region] + orotate [extracellular region] => H+ [cytoplasm] + orotate [cytoplasm]
- (MAR05523): phenylalanine [extracellular region] + tryptophan [cytoplasm] <=> phenylalanine [cytoplasm] + tryptophan [extracellular region]. Genes: SLC7A5
- (MAR05634): glutamine [cytoplasm] + Na+ [extracellular region] + serine [extracellular region] => glutamine [extracellular region] + Na+ [cytoplasm] + serine [cytoplasm]. Genes: SLC7A6 or SLC1A5
- (MAR08301): dTTP [cytoplasm] => dTTP [mitochondrion]
- (MAR05573): homoserine [extracellular region] + valine [cytoplasm] <=> homoserine [cytoplasm] + valine [extracellular region]. Genes: SLC7A5
- (MAR01775): (9Z,12Z,15Z,18Z)-tetracosatetraenoylcarnitine [cytoplasm] <=> (9Z,12Z,15Z,18Z)-tetracosatetraenoylcarnitine [mitochondrion]. Genes: SLC25A20
- (MAR05693): alanine [cytoplasm] + Na+ [extracellular region] + tyrosine [extracellular region] => alanine [extracellular region] + Na+ [cytoplasm] + tyrosine [cytoplasm]. Genes: SLC7A6
- (MAR09586): Mg2+ [extracellular region] => Mg2+ [cytoplasm]. Genes: SLC41A2 or SLC41A1
- (MAR04874): NH3 [cytoplasm] <=> NH3 [mitochondrion]
- (MAR06144): 20-hydroxy-arachidonate [extracellular region] + HCO3- [cytoplasm] + S-glutathionyl-ethacrynic acid [cytoplasm] <=> 20-hydroxy-arachidonate [cytoplasm] + HCO3- [extracellular region] + S-glutathionyl-ethacrynic acid [extracellular region]. Genes: SLCO1B1
- (MAR04948): acetaldehyde [extracellular region] <=> acetaldehyde [cytoplasm]
- (MAR07759): citrulline [Golgi apparatus] <=> citrulline [cytoplasm]. Genes: SFXN3
- (MAR09641): sphingosine [extracellular region] <=> sphingosine [cytoplasm]
- (MAR13013): 6-beta-OH-gliclazide [endoplasmic reticulum] <=> 6-beta-OH-gliclazide [cytoplasm]
- (MAR05499): glutamine [extracellular region] + isoleucine [cytoplasm] <=> glutamine [cytoplasm] + isoleucine [extracellular region]. Genes: SLC7A5
- (MAR12824): pravastatin glucuronide [extracellular region] <=> pravastatin glucuronide [cytoplasm]
- (MAR11616): ATP [cytoplasm] + H2O [cytoplasm] + 1-Pentadecanoylglycerophosphoethanolamine (C15:0 Pe) [cytoplasm] => ADP [cytoplasm] + H+ [cytoplasm] + Pi [cytoplasm] + 1-Pentadecanoylglycerophosphoethanolamine (C15:0 Pe) [extracellular region]. Genes: ATP11A or ATP11C
- (MAR10833): H+ [extracellular region] + Histidyl-Methionine [extracellular region] <=> H+ [cytoplasm] + Histidyl-Methionine [cytoplasm]. Genes: SLC15A1 or SLC15A2
- (MAR09774): EPA [lysosome] => EPA [cytoplasm]
- (MAR08118): pentaglutamyl-folate(DHF) [cytoplasm] => pentaglutamyl-folate(DHF) [lysosome]
- (MAR06042): L-lactate [extracellular region] + propanoate [cytoplasm] <=> L-lactate [cytoplasm] + propanoate [extracellular region]. Genes: SLC16A1 or SLC16A7 or SLC16A8 or SLC16A3 or SLC16A6 or SLC16A4 or SLC16A5
- (MAR00022): 10 [protein]-N6-(lipoyl)lysine [cytoplasm] + 10 biotin [cytoplasm] + 10 CoA [cytoplasm] + 10 cobamide-coenzyme [mitochondrion] + 10 cytochrome-C [mitochondrion] + 10 FADH2 [cytoplasm] + 10 L-carnitine [cytoplasm] + 10 NADH [cytoplasm] + 10 NADPH [cytoplasm] + 10 riboflavin [cytoplasm] + 10 tetrahydrobiopterin [cytoplasm] + 10 THF [cytoplasm] + 10 ubiquinol [mitochondrion] + vitamin A derivatives [cytoplasm] + vitamin D derivatives [cytoplasm] + vitamin E derivatives [cytoplasm] => 10 cofactors and vitamins [cytoplasm]
- (MAR07769): SAH [cytoplasm] + SAM [mitochondrion] <=> SAH [mitochondrion] + SAM [cytoplasm]. Genes: SLC25A26
- (MAR10850): H+ [extracellular region] + Leucyl-Proline [extracellular region] <=> H+ [cytoplasm] + Leucyl-Proline [cytoplasm]. Genes: SLC15A1 or SLC15A2
- (MAR12344): ATP [cytoplasm] + H2O [cytoplasm] + 2-hydroxy-atorvastatin-acid / ortho-hydroxy-atorvastatin acid [cytoplasm] => ADP [cytoplasm] + H+ [cytoplasm] + Pi [cytoplasm] + 2-hydroxy-atorvastatin-acid / ortho-hydroxy-atorvastatin acid [extracellular region]. Genes: ABCC2 or ABCB1
- (MAR08089): L-3-amino-isobutanoate [mitochondrion] => L-3-amino-isobutanoate [cytoplasm]. Genes: ABAT
- (MAR07204): UDP-glucuronate [Golgi apparatus] + UMP [cytoplasm] <=> UDP-glucuronate [cytoplasm] + UMP [Golgi apparatus]
- (MAR02821): L-carnitine [endoplasmic reticulum] + octadecenoylcarnitine(5) [cytoplasm] <=> L-carnitine [cytoplasm] + octadecenoylcarnitine(5) [endoplasmic reticulum]. Genes: SLC22A5
- (MAR05515): cysteine [extracellular region] + methionine [cytoplasm] <=> cysteine [cytoplasm] + methionine [extracellular region]. Genes: SLC7A5
- (MAR12726): fluvastatin [extracellular region] <=> fluvastatin [cytoplasm]
- (MAR07300): (alpha-D-mannosyl)7-beta-D-mannosyl-diacetylchitobiosyl-L-asparagine, isoform B (protein) [endoplasmic reticulum] => (alpha-D-mannosyl)7-beta-D-mannosyl-diacetylchitobiosyl-L-asparagine, isoform B (protein) [Golgi apparatus]
- (MAR09747): (6Z,9Z,12Z,15Z,18Z,21Z)-THA [lysosome] => (6Z,9Z,12Z,15Z,18Z,21Z)-THA [cytoplasm]
- (MAR04995): citrulline [extracellular region] + H+ [extracellular region] + ornithine [cytoplasm] => citrulline [cytoplasm] + H+ [cytoplasm] + ornithine [extracellular region]
- (MAR07732): dephospho-CoA [lysosome] <=> dephospho-CoA [cytoplasm]
- (MAR06781): 4-hydroxyphenylpyruvate [cytoplasm] + H+ [cytoplasm] <=> 4-hydroxyphenylpyruvate [mitochondrion] + H+ [mitochondrion]
- (MAR11728/MAR11729): 2-Hydroxy-Isocaproate [extracellular region] <=> 2-Hydroxy-Isocaproate [cytoplasm]
- (MAR10401): ATP [cytoplasm] + H2O [cytoplasm] + Cia-5,8, Tetradecadienoic Acid [cytoplasm] => ADP [cytoplasm] + H+ [cytoplasm] + Pi [cytoplasm] + Cia-5,8, Tetradecadienoic Acid [extracellular region]
- (MAR12419): ATP [cytoplasm] + H2O [cytoplasm] + 6-beta-OH-gliclazide [cytoplasm] => ADP [cytoplasm] + H+ [cytoplasm] + Pi [cytoplasm] + 6-beta-OH-gliclazide [extracellular region]
- (MAR02922): (9Z,12Z,15Z,18Z,21Z)-tetracosapentaenoylcarnitine [endoplasmic reticulum] + L-carnitine [cytoplasm] <=> (9Z,12Z,15Z,18Z,21Z)-tetracosapentaenoylcarnitine [cytoplasm] + L-carnitine [endoplasmic reticulum]. Genes: SLC22A5
- (MAR05654): cysteine [cytoplasm] + methionine [extracellular region] + Na+ [extracellular region] => cysteine [extracellular region] + methionine [cytoplasm] + Na+ [cytoplasm]. Genes: SLC7A5 or SLC7A6
- (MAR02612): L-carnitine [cytoplasm] + tetradecenoylcarnitine(5) [mitochondrion] <=> L-carnitine [mitochondrion] + tetradecenoylcarnitine(5) [cytoplasm]. Genes: SLC25A29 or SLC22A1 or SLC25A20 or SLC22A4 or SLC22A9
- (MAR00191): tridecylic acid [extracellular region] => tridecylic acid [cytoplasm]. Genes: CD36 or FABP4 or FABP5 or FABP6 or FABP7 or FABP9 or FABP3 or FABP2 or FABP1 or FABP12 or SLC27A1 or SLC27A4 or SLC27A6 or SLC27A3
- (MAR12413): 5-hydroxy-fluvastatin-glucuronide [extracellular region] <=> 5-hydroxy-fluvastatin-glucuronide [cytoplasm]
- (MAR04691): 4-aminobutyrate [extracellular region] + 2 Na+ [extracellular region] => 4-aminobutyrate [cytoplasm] + 2 Na+ [cytoplasm]. Genes: SLC6A11 or SLC6A12 or SLC6A13 or SLC6A1
- (MAR11791): Na+ [extracellular region] + selenomethionine [extracellular region] => Na+ [cytoplasm] + selenomethionine [cytoplasm]. Genes: (ACE2 and SLC6A19) or (CLTRN and SLC6A19) or SLC38A1 or SLC6A14 or SLC38A2 or SLC22A5
- (MAR07860): dCTP [cytoplasm] <=> dCTP [nucleus]
- (MAR09967): 2-oxoadipate [extracellular region] + AKG [cytoplasm] <=> 2-oxoadipate [cytoplasm] + AKG [extracellular region]
- (MAR01463): hypoxanthine [lysosome] <=> hypoxanthine [cytoplasm]. Genes: SLC29A3
- (MAR10826): H+ [extracellular region] + Histidyl-Lysyl-Lysine [extracellular region] <=> H+ [cytoplasm] + Histidyl-Lysyl-Lysine [cytoplasm]. Genes: SLC15A1 or SLC15A2
- (MAR11778): 4-hydroxy-2-nonenal [cytoplasm] + ATP [cytoplasm] + H2O [cytoplasm] => 4-hydroxy-2-nonenal [extracellular region] + ADP [cytoplasm] + H+ [cytoplasm] + Pi [cytoplasm]. Genes: ABCC1
- (MAR10011): lithocholate [extracellular region] + Na+ [extracellular region] <=> lithocholate [cytoplasm] + Na+ [cytoplasm]. Genes: SLC10A1
- (MAR01597): [protein]-L-lysine [extracellular region] <=> [protein]-L-lysine [nucleus]
- (MAR10821): H+ [extracellular region] + Histidyl-Aspartate [extracellular region] <=> H+ [cytoplasm] + Histidyl-Aspartate [cytoplasm]. Genes: SLC15A1 or SLC15A2
- (MAR10049): CDP-diacylglycerol-CL pool [cytoplasm] <=> CDP-diacylglycerol-CL pool [mitochondrion]
- (MAR11287): Cholesteryl Docosahexanoate, Cholesterol-Ester (22:6, Delta 4,7,10,13,16,19) [lysosome] <=> Cholesteryl Docosahexanoate, Cholesterol-Ester (22:6, Delta 4,7,10,13,16,19) [cytoplasm]
- (MAR05937): arginine [extracellular region] + homoserine [cytoplasm] => arginine [cytoplasm] + homoserine [extracellular region]. Genes: SLC7A9 and SLC3A1 and SLC7A6
- (MAR06620): H+ [mitochondrial membrane] + oxidized thioredoxin [cytoplasm] => H+ [mitochondrion] + oxidized thioredoxin [mitochondrion]
- (MAR08131): dihydrofolate [lysosome] <=> dihydrofolate [cytoplasm]
- (MAR10133): prostaglandin A2 [endoplasmic reticulum] <=> prostaglandin A2 [cytoplasm]
- (MAR11621): ATP [cytoplasm] + H2O [cytoplasm] + 2-Linoleoylglycerophosphoethanolamine [cytoplasm] => ADP [cytoplasm] + H+ [cytoplasm] + Pi [cytoplasm] + 2-Linoleoylglycerophosphoethanolamine [extracellular region]. Genes: ATP11A or ATP11C
- (MAR00143): (4Z,7Z,10Z,13Z,16Z)-docosapentaenoylcarnitine [cytoplasm] <=> (4Z,7Z,10Z,13Z,16Z)-docosapentaenoylcarnitine [mitochondrion]. Genes: SLC25A20
- (MAR05961): histidine [extracellular region] + phenylalanine [cytoplasm] => histidine [cytoplasm] + phenylalanine [extracellular region]. Genes: SLC7A9 and SLC3A1 and SLC7A6
- (MAR05049): asparagine [lysosome] => asparagine [cytoplasm]. Genes: SLC36A1
- (MAR06014): AKG [extracellular region] + pyruvate [cytoplasm] <=> AKG [cytoplasm] + pyruvate [extracellular region]. Genes: SLC16A1 or SLC16A7 or SLC16A8 or SLC16A3 or SLC16A6 or SLC16A4 or SLC16A5
- (MAR05519): methionine [extracellular region] + valine [cytoplasm] <=> methionine [cytoplasm] + valine [extracellular region]. Genes: SLC7A5
- (MAR02407): (6Z,9Z,12Z,15Z,18Z)-tetracosapentaenoyl-CoA [peroxisome] <=> (6Z,9Z,12Z,15Z,18Z)-tetracosapentaenoyl-CoA [cytoplasm]. Genes: ABCD1
- (MAR04798/MAR11267): Dodecenoyl Carnitine [extracellular region] <=> Dodecenoyl Carnitine [cytoplasm]
- (MAR10154): 12(S)-HHT [cytoplasm] + ATP [cytoplasm] + H2O [cytoplasm] => 12(S)-HHT [extracellular region] + ADP [cytoplasm] + H+ [cytoplasm] + Pi [cytoplasm]
- (MAR08310): fucfucfucgalacglc13galacglcgal14acglcgalgluside heparan sulfate [Golgi apparatus] <=> fucfucfucgalacglc13galacglcgal14acglcgalgluside heparan sulfate [cytoplasm]
- (MAR08047): 5-hydroxy-omeprazole [extracellular region] <=> 5-hydroxy-omeprazole [cytoplasm]
- (MAR08207): sulfatide galactocerebroside [Golgi apparatus] <=> sulfatide galactocerebroside [cytoplasm]
- (MAR10451): ATP [cytoplasm] + H2O [cytoplasm] + tauroursodeoxycholate [cytoplasm] => ADP [cytoplasm] + H+ [cytoplasm] + Pi [cytoplasm] + tauroursodeoxycholate [extracellular region]. Genes: ABCB11 or ABCC3 or ABCC11
- (MAR04955): disialyl-T antigen [Golgi apparatus] => disialyl-T antigen [cytoplasm]
- (MAR09832): L-2-aminoadipate [extracellular region] <=> L-2-aminoadipate [cytoplasm]
- (MAR05769): glutamine [cytoplasm] + Na+ [extracellular region] + valine [extracellular region] => glutamine [extracellular region] + Na+ [cytoplasm] + valine [cytoplasm]. Genes: SLC7A6
- (MAR08686): 3-mercaptolactate-cysteine-disulfide [cytoplasm] => 3-mercaptolactate-cysteine-disulfide [extracellular region]
- (MAR12058): Ganglioside Gm1 [extracellular region] => Ganglioside Gm1 [lysosome]
- (MAR12237): ATP [cytoplasm] + H2O [cytoplasm] + Glycochenodeoxycholic acid 3-sulfate [cytoplasm] => ADP [cytoplasm] + H+ [cytoplasm] + Pi [cytoplasm] + Glycochenodeoxycholic acid 3-sulfate [extracellular region]. Genes: ABCC2 or ABCG2 or ABCC3 or ABCC4
- (MAR11819): N-acetyl-L-cysteine [cytoplasm] <=> N-acetyl-L-cysteine [mitochondrion]
- (MAR05657): asparagine [cytoplasm] + methionine [extracellular region] + Na+ [extracellular region] => asparagine [extracellular region] + methionine [cytoplasm] + Na+ [cytoplasm]. Genes: SLC7A5 or SLC7A6
- (MAR05623): glutamine [extracellular region] + Na+ [extracellular region] + tyrosine [cytoplasm] => glutamine [cytoplasm] + Na+ [cytoplasm] + tyrosine [extracellular region]. Genes: SLC7A5 or SLC7A6
- (MAR01899): HCO3- [extracellular region] + noradrenaline [cytoplasm] + S-glutathionyl-2-4-dinitrobenzene [extracellular region] <=> HCO3- [cytoplasm] + noradrenaline [extracellular region] + S-glutathionyl-2-4-dinitrobenzene [cytoplasm]. Genes: SLC7A9 or SLCO1A2 or SLCO1B3
- (MAR03520): 4,8-dimethylnonanoylcarnitine [cytoplasm] + L-carnitine [mitochondrion] <=> 4,8-dimethylnonanoylcarnitine [mitochondrion] + L-carnitine [cytoplasm]
- (MAR00098): Beta-Tocopherol [extracellular region] => Beta-Tocopherol [cytoplasm]
- (MAR06373): H+ [extracellular region] + proline [extracellular region] => H+ [cytoplasm] + proline [cytoplasm]. Genes: SLC36A1 or SLC36A4 or SLC36A2 or SLC36A3
- (MAR08273): glycolipid [extracellular region] <=> glycolipid [cytoplasm]
- (MAR00219): glycochenodeoxycholate [extracellular region] <=> glycochenodeoxycholate [cytoplasm]
- (MAR12963): Losartan-M5 [endoplasmic reticulum] <=> Losartan-M5 [cytoplasm]
- (MAR02291): 3alpha,7alpha-dihydroxy-5beta-cholest-24-enoyl-CoA [cytoplasm] <=> 3alpha,7alpha-dihydroxy-5beta-cholest-24-enoyl-CoA [mitochondrion]
- (MAR05943): methionine [cytoplasm] + ornithine [extracellular region] => methionine [extracellular region] + ornithine [cytoplasm]. Genes: SLC7A9 and SLC3A1 and SLC7A6
- (MAR05604): alanine [extracellular region] + Na+ [extracellular region] + serine [cytoplasm] => alanine [cytoplasm] + Na+ [cytoplasm] + serine [extracellular region]. Genes: SLC7A6 or SLC1A5 or SLC1A4
- (MAR07820): dADP [cytoplasm] + dTDP [mitochondrion] <=> dADP [mitochondrion] + dTDP [cytoplasm]. Genes: SLC25A19
- (MAR00340): cerotic acid [extracellular region] => cerotic acid [cytoplasm]. Genes: CD36 or FABP4 or FABP5 or FABP6 or FABP7 or FABP9 or FABP3 or FABP2 or FABP1 or FABP12 or SLC27A1 or SLC27A4 or SLC27A6 or SLC27A3
- (MAR01215): 3-oxo-10(S)-hydroxy-octadeca-(6E,8E,12Z)-trienoate [cytoplasm] <=> 3-oxo-10(S)-hydroxy-octadeca-(6E,8E,12Z)-trienoate [mitochondrion]
- (MAR12194): Deoxycholic acid-3glucuronide, CDA-3G [endoplasmic reticulum] <=> Deoxycholic acid-3glucuronide, CDA-3G [cytoplasm]
- (MAR06085): glycoursodeoxycholate [extracellular region] + HCO3- [cytoplasm] + S-glutathionyl-ethacrynic acid [cytoplasm] <=> glycoursodeoxycholate [cytoplasm] + HCO3- [extracellular region] + S-glutathionyl-ethacrynic acid [extracellular region]. Genes: SLCO1A2 and SLCO1B3
- (MAR08313): fucfuc132galacglcgal14acglcgalgluside heparan sulfate [extracellular region] <=> fucfuc132galacglcgal14acglcgalgluside heparan sulfate [cytoplasm]
- (MAR08324): lacto-N-fucopentaosyl-III-ceramide [extracellular region] <=> lacto-N-fucopentaosyl-III-ceramide [cytoplasm]
- (MAR12156): 2 Na+ [extracellular region] + 3-dehydro-Deoxycholate [extracellular region] => 2 Na+ [cytoplasm] + 3-dehydro-Deoxycholate [cytoplasm]. Genes: SLC10A2 or SLC10A1
- (MAR09620): chloride [extracellular region] + choline [extracellular region] + Na+ [extracellular region] => chloride [cytoplasm] + choline [cytoplasm] + Na+ [cytoplasm]. Genes: SLC5A7
- (MAR05673): Na+ [extracellular region] + tryptophan [extracellular region] + valine [cytoplasm] => Na+ [cytoplasm] + tryptophan [cytoplasm] + valine [extracellular region]. Genes: SLC7A5 or SLC7A6
- (MAR05783): alanine [cytoplasm] + Na+ [extracellular region] + threonine [extracellular region] => alanine [extracellular region] + Na+ [cytoplasm] + threonine [cytoplasm]. Genes: SLC7A6 or SLC1A5 or SLC1A4
- (MAR08842): inositol-1-phosphate [cytoplasm] <=> inositol-1-phosphate [nucleus]
- (MAR07830): dATP [cytoplasm] + dCDP [mitochondrion] => dATP [mitochondrion] + dCDP [cytoplasm]. Genes: SLC25A19
- (MAR06040): formate [extracellular region] + retinoate [cytoplasm] <=> formate [cytoplasm] + retinoate [extracellular region]. Genes: SLC16A1 or SLC16A7 or SLC16A8 or SLC16A3 or SLC16A6 or SLC16A4 or SLC16A5
- (MAR11845): 5-guanidino-2-oxopentanoate [peroxisome] <=> 5-guanidino-2-oxopentanoate [cytoplasm]
- (MAR01316): thromboxane B2 [endoplasmic reticulum] <=> thromboxane B2 [cytoplasm]
- (MAR00052): 5-hydroxy-L-tryptophan [cytoplasm] + ATP [cytoplasm] + H2O [cytoplasm] => 5-hydroxy-L-tryptophan [extracellular region] + ADP [cytoplasm] + H+ [cytoplasm] + Pi [cytoplasm]. Genes: SLC18A1 or SLC18A2
- (MAR05525): cysteine [extracellular region] + tryptophan [cytoplasm] <=> cysteine [cytoplasm] + tryptophan [extracellular region]. Genes: SLC7A5
- (MAR12189): ATP [cytoplasm] + H2O [cytoplasm] + Deoxycholic acid-24glucuronide, CDA-24G [cytoplasm] => ADP [cytoplasm] + H+ [cytoplasm] + Pi [cytoplasm] + Deoxycholic acid-24glucuronide, CDA-24G [extracellular region]. Genes: ABCC2 or ABCB11 or ABCG2 or ABCC3
- (MAR12264): 2 Na+ [extracellular region] + Hyocholic acid; gamma-Muricholate [extracellular region] => 2 Na+ [cytoplasm] + Hyocholic acid; gamma-Muricholate [cytoplasm]. Genes: SLC10A2 or SLC10A1
- (MAR11781): N8-acetylspermidine [extracellular region] <=> N8-acetylspermidine [cytoplasm]. Genes: SLC22A1
- (MAR04677): O-butanoylcarnitine [cytoplasm] <=> O-butanoylcarnitine [mitochondrion]. Genes: SLC25A20
- (MAR00399): ATP [cytoplasm] + H2O [cytoplasm] + linoleate [cytoplasm] => ADP [cytoplasm] + H+ [cytoplasm] + linoleate [extracellular region] + Pi [cytoplasm]. Genes: ABCA1
- (MAR06077): glutathionyl-leukotriene C4 [extracellular region] + HCO3- [extracellular region] + ursodeoxycholate [cytoplasm] <=> glutathionyl-leukotriene C4 [cytoplasm] + HCO3- [cytoplasm] + ursodeoxycholate [extracellular region]. Genes: SLCO1A2 and SLCO1B3
- (MAR08719): 13-cis-retinoyl-glucuronide [endoplasmic reticulum] => 13-cis-retinoyl-glucuronide [cytoplasm]
- (MAR05492): cysteine [extracellular region] + glutamine [cytoplasm] <=> cysteine [cytoplasm] + glutamine [extracellular region]. Genes: (SLC3A2 and SLC7A10) or (SLC3A2 and SLC7A5)
- (MAR08901): GQ1b [extracellular region] <=> GQ1b [cytoplasm]
- (MAR05962): histidine [extracellular region] + tyrosine [cytoplasm] => histidine [cytoplasm] + tyrosine [extracellular region]. Genes: SLC7A9 and SLC3A1 and SLC7A6
- (MAR01694): 3alpha,7alpha-dihydroxy-5beta-cholestanate [cytoplasm] <=> 3alpha,7alpha-dihydroxy-5beta-cholestanate [mitochondrion]. Genes: HADHB or ACAA1 or ACAA2 or MYO5B
- (MAR10854): H+ [extracellular region] + Leucyl-Tryptophanyl-Arginine [extracellular region] <=> H+ [cytoplasm] + Leucyl-Tryptophanyl-Arginine [cytoplasm]. Genes: SLC15A1 or SLC15A2
- (MAR05605): alanine [extracellular region] + methionine [cytoplasm] + Na+ [extracellular region] => alanine [cytoplasm] + methionine [extracellular region] + Na+ [cytoplasm]. Genes: SLC7A5 or SLC7A6
- (MAR06989): iodide [extracellular region] + Na+ [extracellular region] => iodide [cytoplasm] + Na+ [cytoplasm]. Genes: SLC5A5
- (MAR02727): (7Z,10Z,13Z,16Z,19Z)-docosapentaenoylcarnitine [cytoplasm] + L-carnitine [mitochondrion] <=> (7Z,10Z,13Z,16Z,19Z)-docosapentaenoylcarnitine [mitochondrion] + L-carnitine [cytoplasm]. Genes: SLC25A29 or SLC22A1 or SLC25A20 or SLC22A4 or SLC22A9
- (MAR03746): 3-methyl-2-oxobutyrate [cytoplasm] <=> 3-methyl-2-oxobutyrate [mitochondrion]
- (MAR12048): Galactosyl Glucosyl Ceramide [extracellular region] => Galactosyl Glucosyl Ceramide [Golgi apparatus]
- (MAR09608): lipoic acid [extracellular region] + 2 Na+ [extracellular region] => lipoic acid [cytoplasm] + 2 Na+ [cytoplasm]. Genes: SLC5A6
- (MAR11790): H+ [extracellular region] + N-methylsalsolinol [extracellular region] <=> H+ [cytoplasm] + N-methylsalsolinol [cytoplasm]. Genes: SLC29A4
- (MAR11388): ATP [cytoplasm] + H2O [cytoplasm] + 7-Ketolithocholate [cytoplasm] => ADP [cytoplasm] + H+ [cytoplasm] + Pi [cytoplasm] + 7-Ketolithocholate [extracellular region]. Genes: ABCB11 or ABCC3 or ABCC11
- (MAR07724): dTMP [lysosome] <=> dTMP [cytoplasm]
- (MAR11291): Hexanoate (N-C6:0) [peroxisome] <=> Hexanoate (N-C6:0) [cytoplasm]
- (MAR00176): nonanoic acid [extracellular region] <=> nonanoic acid [cytoplasm]. Genes: CD36 or FABP4 or FABP5 or FABP6 or FABP7 or FABP9 or FABP3 or FABP2 or FABP1 or FABP12 or SLC27A1 or SLC27A4 or SLC27A6 or SLC27A3
- (MAR07127): 1,2-dibromoethane [extracellular region] => 1,2-dibromoethane [cytoplasm]
- (MAR08924): iodide [extracellular region] + 2 Na+ [extracellular region] => iodide [cytoplasm] + 2 Na+ [cytoplasm]. Genes: SLC5A5
- (MAR04502/MAR11253): Sebacoyl Carnitine [extracellular region] <=> Sebacoyl Carnitine [cytoplasm]
- (MAR07979): testosterone sulfate [extracellular region] <=> testosterone sulfate [cytoplasm]
- (MAR10149): 9(10)-EpOME [extracellular region] <=> 9(10)-EpOME [cytoplasm]
- (MAR04713/MAR11260): Glutaryl Carnitine [extracellular region] <=> Glutaryl Carnitine [cytoplasm]
- (MAR06891): alanine [cytoplasm] + cystine [extracellular region] => alanine [extracellular region] + cystine [cytoplasm]. Genes: SLC7A9 and SLC3A1
- (MAR06525): chloride [extracellular region] + HCO3- [cytoplasm] => chloride [cytoplasm] + HCO3- [extracellular region]. Genes: SLC26A4 or SLC4A2 or SLC4A3 or SLC4A9 or SLC4A1 or CELSR3 or SLC26A3
- (MAR11596): ATP [cytoplasm] + H2O [cytoplasm] + 1-Linoleoylglycerophosphocholine (Delta 9,12) [cytoplasm] => ADP [cytoplasm] + H+ [cytoplasm] + Pi [cytoplasm] + 1-Linoleoylglycerophosphocholine (Delta 9,12) [extracellular region]. Genes: ABCA1 or ABCB4 or ATP10A or ATP8B1 or ATP8B2
- (MAR10750): H+ [extracellular region] + Arginyl-Arginyl-Metheonine [extracellular region] <=> H+ [cytoplasm] + Arginyl-Arginyl-Metheonine [cytoplasm]. Genes: SLC15A1 or SLC15A2
- (MAR06231): GSH [extracellular region] + HCO3- [extracellular region] + prostaglandin D2 [cytoplasm] <=> GSH [cytoplasm] + HCO3- [cytoplasm] + prostaglandin D2 [extracellular region]. Genes: SLCO2A1
- (MAR07433): UDP-N-acetyl-D-galactosamine [Golgi apparatus] + UMP [cytoplasm] <=> UDP-N-acetyl-D-galactosamine [cytoplasm] + UMP [Golgi apparatus]. Genes: SLC35A2
- (MAR05512): methionine [extracellular region] + tryptophan [cytoplasm] <=> methionine [cytoplasm] + tryptophan [extracellular region]. Genes: SLC7A5
- (MAR05511): isoleucine [extracellular region] + serine [cytoplasm] <=> isoleucine [cytoplasm] + serine [extracellular region]. Genes: SLC7A5
- (MAR08145): LacCer pool [Golgi apparatus] <=> LacCer pool [cytoplasm]
- (MAR12847): HCO3- [extracellular region] + simvastatin lactone form [cytoplasm] <=> HCO3- [cytoplasm] + simvastatin lactone form [extracellular region]. Genes: SLCO1B1
- (MAR05879): Na+ [extracellular region] + ornithine [cytoplasm] + proline [extracellular region] => Na+ [cytoplasm] + ornithine [extracellular region] + proline [cytoplasm]. Genes: SLC7A6
- (MAR08514): 2 ferricytochrome C [mitochondrion] + L-lactate [cytoplasm] => 2 ferrocytochrome C [mitochondrion] + 2 H+ [cytoplasm] + pyruvate [cytoplasm]. Genes: CYB5D1 or LDHD
- (MAR00355): ATP [cytoplasm] + H2O [cytoplasm] + stearidonic acid [cytoplasm] => ADP [cytoplasm] + H+ [cytoplasm] + Pi [cytoplasm] + stearidonic acid [extracellular region]. Genes: ABCA1
- (MAR05751): isoleucine [cytoplasm] + Na+ [extracellular region] + proline [extracellular region] => isoleucine [extracellular region] + Na+ [cytoplasm] + proline [cytoplasm]. Genes: SLC7A6
- (MAR01572): HMG-CoA [cytoplasm] <=> HMG-CoA [mitochondrion]
- (MAR04996): glucosamine [extracellular region] => glucosamine [cytoplasm]. Genes: SLC2A4 or SLC2A1 or SLC2A2
- (MAR05598): glycine [extracellular region] + Na+ [extracellular region] + valine [cytoplasm] => glycine [cytoplasm] + Na+ [cytoplasm] + valine [extracellular region]. Genes: SLC7A5 or SLC7A6

Group: transport reactions (part 6 of 19)
